Glycerolipid metabolism in Phallusia mammillata

Class: Lipid metabolism. Proteins placed by automatic annotation (unreviewed entries).

Member: diacylglycerol kinase (ATP) (EC 2.7.1.107); acylglycerol kinase (EC 2.7.1.94); ceramide kinase (EC 2.7.1.138). Genes: Agk-002 (A0A6F9D6J3)
  a 1,2-diacyl-sn-glycerol + ATP = a 1,2-diacyl-sn-glycero-3-phosphate + ADP + H(+) [RHEA:10272]
  1,2-di-(9Z-octadecenoyl)-sn-glycerol + ATP = 1,2-di-(9Z-octadecenoyl)-sn-glycero-3-phosphate + ADP + H(+) [RHEA:40327]
  1-hexadecanoyl-sn-glycerol + ATP = 1-hexadecanoyl-sn-glycero-3-phosphate + ADP + H(+) [RHEA:43308]
  N-(hexanoyl)sphing-4-enine + ATP = N-hexanoylsphing-4-enine 1-phosphate + ADP + H(+) [RHEA:43312]
  2-(5Z,8Z,11Z,14Z-eicosatetraenoyl)-glycerol + ATP = 2-(5Z,8Z,11Z,14Z-eicosatetraenoyl)-sn-glycero-3-phosphate + ADP + H(+) [RHEA:43316]
  a monoacylglycerol + ATP = a monoacyl-sn-glycero-3-phosphate + ADP + H(+) [RHEA:19293]
  a 1-acyl-sn-glycerol + ATP = a 1-acyl-sn-glycero-3-phosphate + ADP + H(+) [RHEA:33747]
  1-(5Z,8Z,11Z,14Z-eicosatetraenoyl)-sn-glycerol + ATP = 1-(5Z,8Z,11Z,14Z-eicosatetraenoyl)-sn-glycero-3-phosphate + ADP + H(+) [RHEA:43328]
  a 2-acylglycerol + ATP = a 2-acyl-sn-glycerol 3-phosphate + ADP + H(+) [RHEA:39847]
  an N-acylsphing-4-enine + ATP = an N-acylsphing-4-enine 1-phosphate + ADP + H(+) [RHEA:17929]
  1-(9Z-octadecenoyl)-sn-glycerol + ATP = 1-(9Z-octadecenoyl)-sn-glycero-3-phosphate + ADP + H(+) [RHEA:41079]
Member: diacylglycerol O-acyltransferase (EC 2.3.1.20); retinol O-fatty-acyltransferase (EC 2.3.1.76). Genes: Dgat1 (A0A6F9DBG6)
  all-trans-retinol + hexadecanoyl-CoA = all-trans-retinyl hexadecanoate + CoA [RHEA:38175]
  13-cis-retinol + hexadecanoyl-CoA = 13-cis-retinyl hexadecanoate + CoA [RHEA:55296]
  1,3-di-(9Z-octadecenoyl)-glycerol + (9Z)-octadecenoyl-CoA = 1,2,3-tri-(9Z-octadecenoyl)-glycerol + CoA [RHEA:38435]
  1,2-di-(9Z-octadecenoyl)-sn-glycerol + hexadecanoyl-CoA = 1,2-di-(9Z)-octadecenoyl-3-hexadecanoyl-sn-glycerol + CoA [RHEA:38163]
  2,3-di-(9Z)-octadecenoyl-sn-glycerol + (9Z)-octadecenoyl-CoA = 1,2,3-tri-(9Z-octadecenoyl)-glycerol + CoA [RHEA:38439]
  an acyl-CoA + a 1,2-diacyl-sn-glycerol = a triacyl-sn-glycerol + CoA [RHEA:10868]
  2-(9Z-octadecenoyl)-glycerol + (9Z)-octadecenoyl-CoA = 1,2-di-(9Z-octadecenoyl)-sn-glycerol + CoA [RHEA:37911]
  1-(9Z-octadecenoyl)-glycerol + (9Z)-octadecenoyl-CoA = 1,2-di-(9Z-octadecenoyl)-glycerol + CoA [RHEA:37915]
  hexadecane-1,2-diol + hexadecanoyl-CoA = 2-hydroxyhexadecyl hexadecanoate + CoA [RHEA:38171]
  hexadecan-1-ol + hexadecanoyl-CoA = hexadecyl hexadecanoate + CoA [RHEA:38167]
  1,2-di-(9Z-octadecenoyl)-sn-glycerol + (9Z)-octadecenoyl-CoA = 1,2,3-tri-(9Z-octadecenoyl)-glycerol + CoA [RHEA:38219]
  1-octadecanoyl-2-(5Z,8Z,11Z,14Z-eicosatetraenoyl)-sn-glycerol + (9Z)-octadecenoyl-CoA = 1-octadecanoyl-2-(5Z,8Z,11Z,14Z)-eicosatetraenoyl-3-(9Z)-octadecenoyl-sn-glycerol + CoA [RHEA:38307]
  hexadecane-1,2-diol + 2 hexadecanoyl-CoA = 1,2-O,O-dihexadecanoyl-1,2-hexadecanediol + 2 CoA [RHEA:38211]
  1,2-di-(9Z-octadecenoyl)-glycerol + (9Z)-octadecenoate + H(+) = 1,2,3-tri-(9Z-octadecenoyl)-glycerol + H2O [RHEA:38379]
  2-(9Z-octadecenoyl)-glycerol + hexadecanoyl-CoA = 1-hexadecanoyl-2-(9Z-octadecenoyl)-sn-glycerol + CoA [RHEA:38071]
  1-O-(9Z-octadecyl)-3-(9Z-octadecenoyl)-glycerol + (9Z)-octadecenoyl-CoA = 1-O-(9Z-octadecenyl)-2,3-di-(9Z-octadecenoyl)glycerol + CoA [RHEA:55344]
  1-O-(9Z-octadecenyl)-glycerol + (9Z)-octadecenoyl-CoA = 1-O-(9Z-octadecyl)-3-(9Z-octadecenoyl)-glycerol + CoA [RHEA:55340]
  all-trans-retinol + an acyl-CoA = an all-trans-retinyl ester + CoA [RHEA:11488]
Member: diacylglycerol kinase (ATP) (EC 2.7.1.107). Genes: Dgkd (A0A6F9DBM1), Dgkq (A0A6F9DBP1)
  1,2-di-(9Z-octadecenoyl)-sn-glycerol + ATP = 1,2-di-(9Z-octadecenoyl)-sn-glycero-3-phosphate + ADP + H(+) [RHEA:40327]
  a 1,2-diacyl-sn-glycerol + ATP = a 1,2-diacyl-sn-glycero-3-phosphate + ADP + H(+) [RHEA:10272]
Member: diacylglycerol kinase (ATP) (EC 2.7.1.107). Genes: Dgkz (A0A6F9DBE8)
  1,2-di-(9Z-octadecenoyl)-sn-glycerol + ATP = 1,2-di-(9Z-octadecenoyl)-sn-glycero-3-phosphate + ADP + H(+) [RHEA:40327]
  a 1,2-diacyl-sn-glycerol + ATP = a 1,2-diacyl-sn-glycero-3-phosphate + ADP + H(+) [RHEA:10272]
  1-octadecanoyl-2-(5Z,8Z,11Z,14Z-eicosatetraenoyl)-sn-glycerol + ATP = 1-octadecanoyl-2-(5Z,8Z,11Z,14Z-eicosatetraenoyl)-sn-glycero-3-phosphate + ADP + H(+) [RHEA:40323]
Member: diacylglycerol kinase (ATP) (EC 2.7.1.107). Genes: Dgkb (A0A6F9DA99)
  1,2-di-(9Z-octadecenoyl)-sn-glycerol + ATP = 1,2-di-(9Z-octadecenoyl)-sn-glycero-3-phosphate + ADP + H(+) [RHEA:40327]
  a 1,2-diacyl-sn-glycerol + ATP = a 1,2-diacyl-sn-glycero-3-phosphate + ADP + H(+) [RHEA:10272]
  1-octadecanoyl-2-(5Z,8Z,11Z,14Z-eicosatetraenoyl)-sn-glycerol + ATP = 1-octadecanoyl-2-(5Z,8Z,11Z,14Z-eicosatetraenoyl)-sn-glycero-3-phosphate + ADP + H(+) [RHEA:40323]
  1,2-didecanoyl-sn-glycerol + ATP = 1,2-didecanoyl-sn-glycero-3-phosphate + ADP + H(+) [RHEA:43428]
